A KEGG organism pathway
Organism: Lacticaseibacillus styriensis (Prokaryotes > Bacteria > Bacilli > Lacticaseibacillus)
Projected from a reference pathway through KEGG orthologs, so not all of it need apply to this organism.
Only part of this genome's gene assignments is listed here.

## Reaction sequence 1 (genes listed for only part of it)
Step 1: 5-Phospho-alpha-D-ribose 1-diphosphate + L-Glutamine => 5-Phosphoribosylamine. 5-Phosphoribosylamine + Diphosphate + L-Glutamate <=> L-Glutamine + 5-Phospho-alpha-D-ribose 1-diphosphate + H2O (R01072, EC 2.4.2.14). Catalysed by amidophosphoribosyltransferase: purF (LACSTY_001716).
Step 2: 5-Phosphoribosylamine => 5'-Phosphoribosylglycinamide. ATP + 5-Phosphoribosylamine + Glycine <=> ADP + Orthophosphate + 5'-Phosphoribosylglycinamide (R04144, EC 6.3.4.13). Catalysed by phosphoribosylamine---glycine ligase: purD (LACSTY_001712).
Step 3: 5'-Phosphoribosylglycinamide => 5'-Phosphoribosyl-N-formylglycinamide. 10-Formyltetrahydrofolate + 5'-Phosphoribosylglycinamide <=> Tetrahydrofolate + 5'-Phosphoribosyl-N-formylglycinamide (R04325, EC 2.1.2.2). Catalysed by phosphoribosylglycinamide formyltransferase 1: purN (LACSTY_001714).
Step 4: 5'-Phosphoribosyl-N-formylglycinamide => 2-(Formamido)-N1-(5'-phosphoribosyl)acetamidine. ATP + 5'-Phosphoribosyl-N-formylglycinamide + L-Glutamine + H2O <=> ADP + Orthophosphate + 2-(Formamido)-N1-(5'-phosphoribosyl)acetamidine + L-Glutamate (R04463, EC 6.3.5.3). Catalysed by phosphoribosylformylglycinamidine synthase subunit PurS: purS (LACSTY_001719); phosphoribosylformylglycinamidine synthase subunit PurQ / glutaminase: purQ (LACSTY_001718); phosphoribosylformylglycinamidine synthase subunit PurL: purL (LACSTY_001717).
Step 5: 2-(Formamido)-N1-(5'-phosphoribosyl)acetamidine => Aminoimidazole ribotide. ATP + 2-(Formamido)-N1-(5'-phosphoribosyl)acetamidine <=> ADP + Orthophosphate + Aminoimidazole ribotide (R04208, EC 6.3.3.1). Catalysed by phosphoribosylformylglycinamidine cyclo-ligase: purM (LACSTY_001715).
Step 6: Aminoimidazole ribotide => 5-Carboxyamino-1-(5-phospho-D-ribosyl)imidazole. ATP + Aminoimidazole ribotide + HCO3- <=> ADP + Orthophosphate + 5-Carboxyamino-1-(5-phospho-D-ribosyl)imidazole (R07404, EC 6.3.4.18). Catalysed by 5-(carboxyamino)imidazole ribonucleotide synthase: purK (LACSTY_001721).
Step 7: 5-Carboxyamino-1-(5-phospho-D-ribosyl)imidazole <=> 1-(5-Phospho-D-ribosyl)-5-amino-4-imidazolecarboxylate (R07405, EC 5.4.99.18). Catalysed by 5-(carboxyamino)imidazole ribonucleotide mutase: purE (LACSTY_001722).
Step 8: 1-(5-Phospho-D-ribosyl)-5-amino-4-imidazolecarboxylate <=> 1-(5'-Phosphoribosyl)-5-amino-4-(N-succinocarboxamide)-imidazole. Reaction R04591.
Step 9: 1-(5'-Phosphoribosyl)-5-amino-4-(N-succinocarboxamide)-imidazole <=> 1-(5'-Phosphoribosyl)-5-amino-4-imidazolecarboxamide. 1-(5'-Phosphoribosyl)-5-amino-4-(N-succinocarboxamide)-imidazole <=> Fumarate + 1-(5'-Phosphoribosyl)-5-amino-4-imidazolecarboxamide (R04559, EC 4.3.2.2). Catalysed by adenylosuccinate lyase: purB (LACSTY_001071).
Step 10: 1-(5'-Phosphoribosyl)-5-amino-4-imidazolecarboxamide => 1-(5'-Phosphoribosyl)-5-formamido-4-imidazolecarboxamide. 10-Formyltetrahydrofolate + 1-(5'-Phosphoribosyl)-5-amino-4-imidazolecarboxamide <=> Tetrahydrofolate + 1-(5'-Phosphoribosyl)-5-formamido-4-imidazolecarboxamide (R04560, EC 2.1.2.3). Catalysed by phosphoribosylaminoimidazolecarboxamide formyltransferase / IMP cyclohydrolase: purH (LACSTY_001713).
Step 11: 1-(5'-Phosphoribosyl)-5-formamido-4-imidazolecarboxamide <=> IMP. IMP + H2O <=> 1-(5'-Phosphoribosyl)-5-formamido-4-imidazolecarboxamide (R01127, EC 3.5.4.10). Catalysed by phosphoribosylaminoimidazolecarboxamide formyltransferase / IMP cyclohydrolase: purH.

## Reaction sequence 2
Step 1: IMP => Xanthosine 5'-phosphate. IMP + NAD+ + H2O <=> Xanthosine 5'-phosphate + NADH + H+ (R01130, EC 1.1.1.205). Catalysed by IMP dehydrogenase: guaB (LACSTY_000212).
Step 2: Xanthosine 5'-phosphate => GMP. ATP + Xanthosine 5'-phosphate + Ammonia <=> AMP + Diphosphate + GMP (R01230, EC 6.3.5.2). Catalysed by GMP synthase (glutamine-hydrolysing): guaA (LACSTY_001872). Alternatively: ATP + Xanthosine 5'-phosphate + L-Glutamine + H2O <=> AMP + Diphosphate + GMP + L-Glutamate (R01231, EC 6.3.5.2). Catalysed by GMP synthase (glutamine-hydrolysing): guaA.
Step 3: GMP <=> GDP. ATP + GMP <=> ADP + GDP (R00332, EC 2.7.4.8). Catalysed by guanylate kinase: gmk (LACSTY_001587).
Step 4: GDP <=> GTP. ATP + GDP <=> ADP + GTP (R00330, EC 2.7.4.6). Catalysed by nucleoside-diphosphate kinase: ndk (LACSTY_000643).

## Reaction sequence 3
Step 1: ADP => dADP. dADP + Thioredoxin disulfide + H2O <=> Thioredoxin + ADP (R02017, EC 1.17.4.1). Catalysed by ribonucleoside-diphosphate reductase alpha chain: nrdE (LACSTY_001443); ribonucleoside-diphosphate reductase beta chain: nrdF (LACSTY_001444).
Step 2: dADP <=> dATP. ATP + dADP <=> ADP + dATP (R01137, EC 2.7.4.6). Catalysed by nucleoside-diphosphate kinase: ndk.
Step 3: New starting compound: GDP => dGDP. dGDP + Thioredoxin disulfide + H2O <=> GDP + Thioredoxin (R02019, EC 1.17.4.1). Catalysed by ribonucleoside-diphosphate reductase alpha chain: nrdE; ribonucleoside-diphosphate reductase beta chain: nrdF.
Step 4: dGDP <=> dGTP. ATP + dGDP <=> ADP + dGTP (R01857, EC 2.7.4.6). Catalysed by nucleoside-diphosphate kinase: ndk.
Step 5: New starting compound: CDP => dCDP. dCDP + Thioredoxin disulfide + H2O <=> Thioredoxin + CDP (R02024, EC 1.17.4.1). Catalysed by ribonucleoside-diphosphate reductase alpha chain: nrdE; ribonucleoside-diphosphate reductase beta chain: nrdF.
Step 6: dCDP => dCTP. ATP + dCDP <=> ADP + dCTP (R02326, EC 2.7.4.6). Catalysed by nucleoside-diphosphate kinase: ndk.
Step 7: New starting compound: UDP => dUDP. dUDP + Thioredoxin disulfide + H2O <=> Thioredoxin + UDP (R02018, EC 1.17.4.1). Catalysed by ribonucleoside-diphosphate reductase alpha chain: nrdE; ribonucleoside-diphosphate reductase beta chain: nrdF.
Step 8: dUDP => dUTP. ATP + dUDP <=> ADP + dUTP (R02331, EC 2.7.4.6). Catalysed by nucleoside-diphosphate kinase: ndk.

## Reaction sequence 4 (genes listed for only part of it)
Step 1: IMP => N6-(1,2-Dicarboxyethyl)-AMP. Reaction R01135.
Step 2: N6-(1,2-Dicarboxyethyl)-AMP => AMP. N6-(1,2-Dicarboxyethyl)-AMP <=> Fumarate + AMP (R01083, EC 4.3.2.2). Catalysed by adenylosuccinate lyase: purB.
Step 3: AMP <=> ADP. Reaction R00127 or R00333.
Step 4: ADP <=> ATP. ATP + NDP <=> ADP + Nucleoside triphosphate (R00331, EC 2.7.4.6). Catalysed by nucleoside-diphosphate kinase: ndk.

## Further reactions
Adenosine => Inosine. Adenosine + H2O <=> Inosine + Ammonia (R01560, EC 3.5.4.4). Catalysed by adenosine deaminase: add (LACSTY_002097).
Inosine <=> Hypoxanthine. Inosine + Orthophosphate <=> Hypoxanthine + alpha-D-Ribose 1-phosphate (R01863, EC 2.4.2.1). Catalysed by purine-nucleoside phosphorylase: deoD (LACSTY_000271).
Guanosine <=> Guanine. Guanosine + Orthophosphate <=> Guanine + alpha-D-Ribose 1-phosphate (R02147, EC 2.4.2.1). Catalysed by purine-nucleoside phosphorylase: deoD.
1-(5'-Phosphoribosyl)-5-amino-4-imidazolecarboxamide <=> 5-Amino-4-imidazolecarboxyamide. 1-(5'-Phosphoribosyl)-5-amino-4-imidazolecarboxamide + Diphosphate <=> 5-Amino-4-imidazolecarboxyamide + 5-Phospho-alpha-D-ribose 1-diphosphate (R04378, EC 2.4.2.7). Catalysed by adenine phosphoribosyltransferase: LACSTY_001515.
Hypoxanthine => IMP. IMP + Diphosphate <=> Hypoxanthine + 5-Phospho-alpha-D-ribose 1-diphosphate (R01132, EC 2.4.2.8). Catalysed by hypoxanthine phosphoribosyltransferase: hpt (LACSTY_002465).
Adenine <=> Deoxyadenosine. Deoxyadenosine + Orthophosphate <=> Adenine + 2-Deoxy-D-ribose 1-phosphate (R02557, EC 2.4.2.1). Catalysed by purine-nucleoside phosphorylase: deoD.
Deoxyadenosine => Deoxyinosine. Deoxyadenosine + H2O <=> Deoxyinosine + Ammonia (R02556, EC 3.5.4.4). Catalysed by adenosine deaminase: add.
Deoxyinosine <=> Hypoxanthine. Deoxyinosine + Orthophosphate <=> Hypoxanthine + 2-Deoxy-D-ribose 1-phosphate (R02748, EC 2.4.2.1). Catalysed by purine-nucleoside phosphorylase: deoD.
AMP <=> Adenine. AMP + Diphosphate <=> Adenine + 5-Phospho-alpha-D-ribose 1-diphosphate (R00190, EC 2.4.2.7). Catalysed by adenine phosphoribosyltransferase: LACSTY_001515.
Adenosine <=> Adenine. Adenosine + Orthophosphate <=> Adenine + alpha-D-Ribose 1-phosphate (R01561, EC 2.4.2.1). Catalysed by purine-nucleoside phosphorylase: deoD.
Xanthine => Xanthosine 5'-phosphate. Xanthosine 5'-phosphate + Diphosphate <=> Xanthine + 5-Phospho-alpha-D-ribose 1-diphosphate (R02142, EC 2.4.2.8). Catalysed by hypoxanthine phosphoribosyltransferase: hpt.
Xanthosine <=> Xanthine. Xanthosine + Orthophosphate <=> Xanthine + alpha-D-Ribose 1-phosphate (R02297, EC 2.4.2.1). Catalysed by purine-nucleoside phosphorylase: deoD.
ATP => dATP. dATP + Thioredoxin disulfide + H2O <=> ATP + Thioredoxin (R02014, EC 1.17.4.2). Catalysed by ribonucleoside-triphosphate reductase (thioredoxin): nrdJ (LACSTY_002175).
ATP => dATP. ATP + Formate <=> dATP + CO2 + H2O (R11634, EC 1.1.98.6). Catalysed by ribonucleoside-triphosphate reductase (formate): nrdD (LACSTY_000128).
GMP => IMP. IMP + Ammonia + NADP+ <=> GMP + NADPH + H+ (R01134, EC 1.7.1.7). Catalysed by GMP reductase: LACSTY_000865.
Guanine => GMP. GMP + Diphosphate <=> Guanine + 5-Phospho-alpha-D-ribose 1-diphosphate (R01229, EC 2.4.2.8). Catalysed by hypoxanthine phosphoribosyltransferase: hpt.
dGMP <=> dGDP. ATP + dGMP <=> ADP + dGDP (R02090, EC 2.7.4.8). Catalysed by guanylate kinase: gmk.
N6-Succino-2-amino-2'-deoxyadenylate => dZMP. N6-Succino-2-amino-2'-deoxyadenylate <=> dZMP + Fumarate (R12851, EC 4.3.2.2). Catalysed by adenylosuccinate lyase: purB.
dZMP => dZDP. dZMP + ATP <=> dZDP + ADP (R12852, EC 2.7.4.8). Catalysed by guanylate kinase: gmk.
dZDP => dZTP. dZDP + ATP <=> dZTP + ADP (R12853, EC 2.7.4.6). Catalysed by nucleoside-diphosphate kinase: ndk.
Deoxyguanosine <=> Guanine. Deoxyguanosine + Orthophosphate <=> Guanine + 2-Deoxy-D-ribose 1-phosphate (R01969, EC 2.4.2.1). Catalysed by purine-nucleoside phosphorylase: deoD.
GTP => Guanosine 3'-diphosphate 5'-triphosphate. ATP + GTP <=> AMP + Guanosine 3'-diphosphate 5'-triphosphate (R00429, EC 2.7.6.5). Catalysed by GTP diphosphokinase / guanosine-3',5'-bis(diphosphate) 3'-diphosphatase: LACSTY_001500.
Guanosine 3',5'-bis(diphosphate) <=> GDP. Guanosine 3',5'-bis(diphosphate) + H2O <=> GDP + Diphosphate (R00336, EC 3.1.7.2). Catalysed by GTP diphosphokinase / guanosine-3',5'-bis(diphosphate) 3'-diphosphatase: LACSTY_001500.
GTP => dGTP. dGTP + Thioredoxin disulfide + H2O <=> GTP + Thioredoxin (R02020, EC 1.17.4.2). Catalysed by ribonucleoside-triphosphate reductase (thioredoxin): nrdJ.
GTP => dGTP. GTP + Formate <=> dGTP + CO2 + H2O (R11633, EC 1.1.98.6). Catalysed by ribonucleoside-triphosphate reductase (formate): nrdD.
IDP <=> ITP. ATP + IDP <=> ADP + ITP (R00722, EC 2.7.4.6). Catalysed by nucleoside-diphosphate kinase: ndk.
ADP-ribose => D-Ribose 5-phosphate. ADP-ribose + H2O <=> AMP + D-Ribose 5-phosphate (R01054, EC 3.6.1.13, 3.6.1.-). Catalysed by ADP-ribose diphosphatase: LACSTY_001275.
dIDP <=> dITP. ATP + dIDP <=> ADP + dITP (R03530, EC 2.7.4.6). Catalysed by nucleoside-diphosphate kinase: ndk.

This pathway is Purine metabolism - Lacticaseibacillus styriensis.
KEGG pathway lsb00230
Class: Metabolism > Nucleotide metabolism

## Modules complete in this genome
De novo purine biosynthesis, PRPP + glutamine => IMP (M00048)
Adenine ribonucleotide biosynthesis, IMP => ADP,ATP (M00049)
Guanine ribonucleotide biosynthesis, IMP => GDP,GTP (M00050)
Deoxyribonucleotide biosynthesis, ADP/GDP/CDP/UDP => dATP/dGTP/dCTP/dUTP (M00053)
